A KEGG organism pathway
Organism: Serratia inhibens (Prokaryotes > Bacteria > Enterobacteria > Serratia)
Genes are placed on KEGG's reference pathway by orthology. The organism may not use every step.

Reaction sequence 1:
Step 1: UDP-glucose => UDP-glucuronate. UDP-glucose + H2O + 2 NAD+ <=> UDP-glucuronate + 2 NADH + 2 H+ (R00286, EC 1.1.1.22). Catalysed by UDPglucose 6-dehydrogenase: tuaD (Q5A_014125).
Step 2: UDP-glucuronate <=> UDP-D-galacturonate (R01385, EC 5.1.3.6). Catalysed by UDP-glucuronate 4-epimerase: wbgU (Q5A_014120).

Reaction sequence 2 (genes listed for only part of it):
Step 1: Ascorbate => L-Ascorbate 6-phosphate. Protein N(pi)-phospho-L-histidine + Ascorbate <=> Protein histidine + L-Ascorbate 6-phosphate (R07671, EC 2.7.1.194). Catalysed by ascorbate PTS system EIIA or EIIAB component: ulaC (Q5A_011575); ascorbate PTS system EIIB component: ulaB (Q5A_011595); ascorbate PTS system EIIC component: ulaA (Q5A_011590).
Step 2: L-Ascorbate 6-phosphate => 3-Dehydro-L-gulonate 6-phosphate. Reaction R07677. No gene is listed for this step.
Step 3: 3-Dehydro-L-gulonate 6-phosphate => L-Xylulose 5-phosphate. 3-Dehydro-L-gulonate 6-phosphate + H+ <=> L-Xylulose 5-phosphate + CO2 (R07125, EC 4.1.1.85). Catalysed by 3-dehydro-L-gulonate-6-phosphate decarboxylase: sgbH (Q5A_020900).
Step 4: L-Xylulose 5-phosphate => L-Ribulose 5-phosphate. L-Ribulose 5-phosphate <=> L-Xylulose 5-phosphate (R03244, EC 5.1.3.22). Catalysed by L-ribulose-5-phosphate 3-epimerase: ulaE (Q5A_020905).
Step 5: L-Ribulose 5-phosphate <=> D-Xylulose 5-phosphate (R05850, EC 5.1.3.4). Catalysed by L-ribulose-5-phosphate 4-epimerase: araD (Q5A_013820), sgbE (Q5A_020910).

Further reactions:
L-Gulonate <=> L-Gulono-1,4-lactone. L-Gulono-1,4-lactone + H2O <=> L-Gulonate (R02933, EC 3.1.1.17). Catalysed by gluconolactonase: gnl (Q5A_020875).
D-Glucarate <=> 5-Dehydro-4-deoxy-D-glucarate. D-Glucarate <=> 5-Dehydro-4-deoxy-D-glucarate + H2O (R02752, EC 4.2.1.40). Catalysed by glucarate dehydratase: gudD (Q5A_003460).
2,5-Dioxopentanoate <=> 2-Oxoglutarate. 2,5-Dioxopentanoate + NADP+ + H2O <=> 2-Oxoglutarate + NADPH + H+ (R00264, EC 1.2.1.26). Catalysed by 2,5-dioxopentanoate dehydrogenase: Q5A_009095.
5-Dehydro-4-deoxy-D-glucarate <=> 2-Hydroxy-3-oxopropanoate + Pyruvate. 5-Dehydro-4-deoxy-D-glucarate <=> Pyruvate + 2-Hydroxy-3-oxopropanoate (R02754, EC 4.1.2.20). Catalysed by 2-dehydro-3-deoxyglucarate aldolase: garL (Q5A_003465).
2-Hydroxy-3-oxopropanoate + Pyruvate <=> 2-Dehydro-3-deoxy-D-glucarate (R03277, EC 4.1.2.20). Catalysed by 2-dehydro-3-deoxyglucarate aldolase: garL.
D-Glucarate <=> 2-Dehydro-3-deoxy-D-glucarate. D-Glucarate <=> 2-Dehydro-3-deoxy-D-glucarate + H2O (R08056, EC 4.2.1.40). Catalysed by glucarate dehydratase: gudD.
L-Galactonate => D-Tagaturonate. L-Galactonate + NAD+ <=> D-Tagaturonate + NADH + H+ (R12146, EC 1.1.1.414). Catalysed by L-galactonate 5-dehydrogenase: lgoD (Q5A_007080).
3-Dehydro-L-gulonate <=> (4R,5S)-4,5,6-Trihydroxy-2,3-dioxohexanoate. 3-Dehydro-L-gulonate + NAD+ <=> (4R,5S)-4,5,6-Trihydroxy-2,3-dioxohexanoate + NADH + H+ (R02637, EC 1.1.1.130). Catalysed by 3-dehydro-L-gulonate 2-dehydrogenase: dlgD (Q5A_020880).
3-Dehydro-L-gulonate <=> (4R,5S)-4,5,6-Trihydroxy-2,3-dioxohexanoate. 3-Dehydro-L-gulonate + NADP+ <=> (4R,5S)-4,5,6-Trihydroxy-2,3-dioxohexanoate + NADPH + H+ (R02639, EC 1.1.1.130). Catalysed by 3-dehydro-L-gulonate 2-dehydrogenase: dlgD.
D-Galactarate <=> 5-Dehydro-4-deoxy-D-glucarate. D-Galactarate <=> 5-Dehydro-4-deoxy-D-glucarate + H2O (R05608, EC 4.2.1.42). Catalysed by galactarate dehydratase: garD (Q5A_003445).
3-Dehydro-L-gulonate => 3-Dehydro-L-gulonate 6-phosphate. 3-Dehydro-L-gulonate + ATP <=> 3-Dehydro-L-gulonate 6-phosphate + ADP (R07127, EC 2.7.1.53). Catalysed by L-xylulokinase: lyx_2 (Q5A_020895).

Compounds on the reference map, across all species:
Pyruvate; 2-Oxoglutarate; UDP-glucose; Ascorbate; GDP-mannose; myo-Inositol; UDP-glucuronate; D-Glucuronate; D-Arabinose; D-Xylulose 5-phosphate; L-Arabinose; D-Galacturonate; 2,5-Dioxopentanoate; L-Arabinonate; D-Tagaturonate; UDP-D-galacturonate; 3-Dehydro-L-gulonate; D-Arabinono-1,4-lactone; 5-Dehydro-4-deoxy-D-glucarate; 2-Dehydro-3-deoxy-L-arabinonate; L-Gulonate; D-Glucarate; D-Arabinonate; D-Galactarate; L-Gulono-1,4-lactone; Monodehydroascorbate; L-Ribulose 5-phosphate; L-Arabinono-1,4-lactone; L-Galactono-1,4-lactone; 2-Hydroxy-3-oxopropanoate; Threonate; L-Galactose; GDP-L-galactose; D-Glucuronolactone; beta-D-Glucuronoside; 3-Dehydro-L-threonate; L-xylo-Hexulonolactone; L-Xylulose 5-phosphate; 2-Dehydro-3-deoxy-D-xylonate; 2-Dehydro-3-deoxy-D-glucarate; 1-Phospho-alpha-D-galacturonate; (4R,5S)-4,5,6-Trihydroxy-2,3-dioxohexanoate; D-Glucuronate 1-phosphate; L-Xylonate; L-Lyxonate; Dehydroascorbate; Dehydro-D-arabinono-1,4-lactone; 3-Dehydro-L-gulonate 6-phosphate; L-Gulose; L-Gulose 1-phosphate; GDP-L-gulose; beta-L-Galactose 1-phosphate; L-Galactonate; L-Ascorbate 6-phosphate; D-Galactaro-1,5-lactone; D-Galactaro-1,4-lactone; L-Galactono-1,5-lactone

This pathway is Ascorbate and aldarate metabolism - Serratia inhibens.
KEGG pathway sply00053
Class: Metabolism > Carbohydrate metabolism

Modules complete in this genome:
UDP-GlcA/GalA biosynthesis, UDP-Glc => UDP-GlcA => UDP-GalA (M00999)

Related pathways:
Citrate cycle (TCA cycle); Pentose and glucuronate interconversions; Fructose and mannose metabolism; Amino sugar and nucleotide sugar metabolism; Glyoxylate and dicarboxylate metabolism
